MapMan bin: Phytohormone action > jasmonic acid > biosynthesis > phospholipase A (DAD1)
Species: Brassica rapa
Database: MapMan bin assignment (PLAZA 5.0)
Identifier: 11.7.1.1
Parent bin: Phytohormone action > jasmonic acid > biosynthesis

Genes assigned to this bin (1):
- BraA05t19471Z
